Exchange and demand reactions in Legionella geestiana ATCC 49504
Subsystem of EMBL GEMs Legionella geestiana ATCC 49504, a genome-scale metabolic model of Legionella geestiana ATCC 49504. It holds 113 reactions.

Boundary reactions, extracellular space, both ways: D-Glucose; H2O; H+; 2-Oxobutanoate; 3,4-Dihydroxybenzoate; L-Leucine; 4-Hydroxybenzoate; Chloride; 4-Aminobutanoate; Acetaldehyde; Acetate; Phosphate; O-Acetyl-L-serine; Ammonium; Adenine; Aminoimidazole-riboside; L-Malate; D-Alanyl-D-alanine; L-Asparagine; L-Glutamine; L-Serine; L-Threonine; L-Arginine; N-Acetyl-D-glucosamine(anhydrous)N-Acetylmuramic acid; Fe3+; L-Lysine; Ornithine; L-Aspartate; L-Phenylalanine; Arsenite; Arsenate; Potassium; L-Proline; Beta-Alanine; Methanol; Butyrate (n-C4:0); Benzoate; Calcium; Citrate; Magnesium; Mn2+; Co2+; Zinc; Succinate; Formate; CO2; Coenzyme A; Core oligosaccharide lipid A; Cytosine; Cu2+; O2; L-Glutamate; Decanoate (n-C10:0); Dodecanoate (n-C12:0); D-Galacturonate; Hexadecanoate (n-C16:0); Hexadecenoate (n-C16:1); Octadecanoate (n-C18:0); Octadecenoate (n-C18:1); Tetradecanoate (n-C14:0); Ethanol; H2; Fe2+; D-Fructose; Fumarate; Sn-Glycero-3-phosphoethanolamine; Glycerophosphoglycerol; D-Galactose; Beta D-Galactose; Reduced glutathione; D-Glucuronate; Glycine betaine; Glycerol; Oxidized glutathione; Hydrogen peroxide; Guanine; Hydrogen sulfide; L-Histidine; Hypoxanthine; Hexanoate (n-C6:0); Isobutyrate; L-Isoleucine; KDO(2)-lipid IV(A); KDO(2)-lipid (A); Hepta-acylated core oligosaccharide lipid A (E. coli); Hepta-acylated KDO(2)-lipid (A); L-Methionine; Nitrite; Nitrate; Oxaloacetate; Octanoate (n-C8:0); Orotate; Propionate (n-C3:0); L-Prolinylglycine; Putrescine; Pyridoxine; Pyruvate; Sulfate; L-Tyrosine; L-Valine; Spermidine; Salmochelin-S4-Fe-III; Salmochelin-S4; D-Sorbitol; Sulfur; Thiamin; Toluene; Trehalose; Tetradecenoate (n-C14:1).

Boundary reactions, cytosol, leaves the system: 2-Octaprenyl-6-hydroxyphenol; 5'-deoxyribose; Heme O; Lipoate (protein bound).